Thiamine metabolism - Babesia bovis
KEGG pathway bbo00730
Organism: Babesia bovis (Eukaryotes > Protists > Alveolates > Apicomplexans)
Genes are placed on KEGG's reference pathway by orthology. The organism may not use every step.
Class: Metabolism > Metabolism of cofactors and vitamins

Reactions
- Thiamin diphosphate => Thiamin triphosphate. Thiamin diphosphate + ADP <=> Thiamin triphosphate + AMP (R11319, EC 2.7.4.3). Catalysed by adenylate kinase: BBOV_IV008100, BBOV_IV002930.
- D-Glyceraldehyde 3-phosphate + Pyruvate => 1-Deoxy-D-xylulose 5-phosphate. Pyruvate + D-Glyceraldehyde 3-phosphate <=> 1-Deoxy-D-xylulose 5-phosphate + CO2 (R05636, EC 2.2.1.7). Catalysed by 1-deoxy-D-xylulose-5-phosphate synthase: BBOV_III002600.
- [Enzyme]-cysteine + L-Cysteine => [Enzyme]-S-sulfanylcysteine. [Enzyme]-cysteine + L-Cysteine <=> [Enzyme]-S-sulfanylcysteine + L-Alanine (R07460, EC 2.8.1.7). Catalysed by cysteine desulfurase: BBOV_I002660.
